One subsystem of AGORA2 Paeniclostridium sordellii R28058, a genome-scale metabolic model of Paeniclostridium sordellii R28058, version 2.01: 3 reactions and 2 genes.
Reactions are grouped by the subsystem they have in other AGORA2 strains.

1. a-galactosidase (melibiose), EC 3.2.1.22
   H2O + Melibiose -> D-Galactose + D-glucose  (cytoplasm)
   Genes: Paeniclostridium_sordellii_R28058__.RAST.CDS.622 or Paeniclostridium_sordellii_R28058__.RAST.CDS.623

2. a-galactosidase (stachyose), EC 3.2.1.22
   H2O + Stachyose <-> D-Galactose + Raffinose  (cytoplasm)
   Genes: Paeniclostridium_sordellii_R28058__.RAST.CDS.623 or Paeniclostridium_sordellii_R28058__.RAST.CDS.622

3. Raffinose galactohydrolase, EC 3.2.1.22
   H2O + Raffinose -> D-Galactose + Sucrose  (cytoplasm)
   Genes: Paeniclostridium_sordellii_R28058__.RAST.CDS.623 or Paeniclostridium_sordellii_R28058__.RAST.CDS.622

Subsystem: Plant polysaccharide degradation